Organism: Campylobacter curvus 525.92. Proteins placed by automatic annotation (unreviewed entries).

Sub-pathway: L-tryptophan from chorismate
Step 2 of 5: anthranilate phosphoribosyltransferase (EC 2.4.2.18). Genes: trpD (CCV52592_1684, A7H069)
  N-(5-phospho-beta-D-ribosyl)anthranilate + diphosphate = 5-phospho-alpha-D-ribose 1-diphosphate + anthranilate [RHEA:11768]
Step 3 of 5: phosphoribosylanthranilate isomerase (EC 5.3.1.24). Genes: trpF (CCV52592_1685, A7H068)
  N-(5-phospho-beta-D-ribosyl)anthranilate = 1-(2-carboxyphenylamino)-1-deoxy-D-ribulose 5-phosphate [RHEA:21540]
Step 5 of 5: tryptophan synthase (EC 4.2.1.20). Genes: trpA (CCV52592_1687, A7H066), trpB (CCV52592_1686, A7H067)
  (1S,2R)-1-C-(indol-3-yl)glycerol 3-phosphate + L-serine = D-glyceraldehyde 3-phosphate + L-tryptophan + H2O [RHEA:10532]

Pathway: L-tryptophan biosynthesis (amino-acid biosynthesis) in Campylobacter curvus 525.92.
